Pathway: Motor proteins - Micromonas pusilla
KEGG pathway mpp04814
Organism: Micromonas pusilla (Eukaryotes > Plants > Green algae > Mamiellophyceae)
Genes are placed on KEGG's reference pathway by orthology. The organism may not use every step.
Class: Cellular Processes > Cell motility

## Genes
CDHC1B (MICPUCDRAFT_46683): cytoplasmic dynein heavy chain 1b [K10414]
D1BLIC (MICPUCDRAFT_36452): cytoplasmic dynein 2 light intermediate chain 1 [K10417]
ODA-LC6.2 (MICPUCDRAFT_34374): flagellar outer dynein arm light chain 6 [K10418]
ODA-LC8 (MICPUCDRAFT_49456): flagellar outer dynein arm light chain 8 [K10418]
ODA-LC7 (MICPUCDRAFT_23376): flagellar outer dynein arm light chain 7 [K10419]
ODA-LC7B (MICPUCDRAFT_59459): outer dynein arm light chain 7b [K10419]
ODA-DLC (MICPUCDRAFT_41328): flagellar outer arm dynein light chain [K10420]
MICPUCDRAFT_70830: flagellar inner arm dynein light chain Tctex1 [K10420]
DHC4 (MICPUCDRAFT_35233): dynein heavy chain [K10408]
IA1-DHC1A (MICPUCDRAFT_35522): inner dynein arm heavy chain 1-alpha [K10408]
DHC1 (MICPUCDRAFT_45818): dynein heavy chain [K10408]
DHC5 (MICPUCDRAFT_45916): dynein heavy chain [K10408]
IA1-DHC1B (MICPUCDRAFT_45975): inner dynein arm heavy chain 1-beta [K10408]
DHC6 (MICPUCDRAFT_45980): flagellar inner arm dynein heavy chain [K10408]
DHC3 (MICPUCDRAFT_55899): flagellar inner arm heavy dynein chain [K10408]
DHC (MICPUCDRAFT_58536): dynein heavy chain [K10408]
ODA-DHCA (MICPUCDRAFT_70194): flagellar outer arm dynein alpha chain [K10408]
ODA-DHCB (MICPUCDRAFT_70196): flagellar outer dynein arm heavy chain beta [K10408]
ODA-DHCG (MICPUCDRAFT_70197): flagellar outer dynein arm heavy chain gamma [K10408]
DHC2 (MICPUCDRAFT_70272): dynein heavy chain [K10408]
ODA-IC1 (MICPUCDRAFT_50559): flagellar outer dynein arm intermediate chain 1 [K10409]
ODA-IC2 (MICPUCDRAFT_49656): flagellar outer dynein arm intermediate chain 2 [K11143]
MICPUCDRAFT_51332: flagellar inner arm intermediate chain [K24722]
MICPUCDRAFT_25391: flagellar inner arm intermediate chain [K24723]
IDA4 (MICPUCDRAFT_59554): flagellar inner dynein arm light chain [K10410]
ODA-LC1 (MICPUCDRAFT_14094): flagellar outer arm dynein light chain 1 [K10411]
MICPUCDRAFT_23001: dynein light chain, type 1 [K10412]
TUA1 (MICPUCDRAFT_27021): alpha tubulin [K07374]
TUA2 (MICPUCDRAFT_48630): alpha tubulin [K07374]
TUB1 (MICPUCDRAFT_70188): beta tubulin [K07375]
TUBG (MICPUCDRAFT_27658): tubulin gamma chain [K10389]
MICPUCDRAFT_20062: uncharacterized protein [K10390]
MICPUCDRAFT_58956: uncharacterized protein [K10391]
MICPUCDRAFT_12807: uncharacterized protein [K10394]
MICPUCDRAFT_17223: uncharacterized protein [K10394]
FLA8 (MICPUCDRAFT_70835): kinesin-II motor subunit protein [K20196]
KAP1 (MICPUCDRAFT_52207): kinesin II associated protein [K25388]
MICPUCDRAFT_52666: uncharacterized protein [K10392]
MICPUCDRAFT_3139: uncharacterized protein [K11498]
MICPUCDRAFT_49108: uncharacterized protein [K26157]
KLP1 (MICPUCDRAFT_39045): kinesin-like protein, flagellar associated [K10397]
MICPUCDRAFT_58224: uncharacterized protein [K10397]
MICPUCDRAFT_20971: uncharacterized protein [K10393]
MICPUCDRAFT_43440: uncharacterized protein [K10393]
MICPUCDRAFT_57293: kinesin motor domain [K10393]
MICPUCDRAFT_49663: actin, flagellar inner arm intermediate chain [K10355]
